Type IV secretion system in Kozakia baliensis DSM 14400

Genome GCF_001787335.1 (Alphaproteobacteria); 2 of 18 orthologous groups present.

- VirB4, Type IV secretion system ATPase VirB4 (COG3451): A0U89_RS13965 (WP_070403902.1, 1027 aa)
- VirD4, Type IV secretion/DNA transfer system ATPase VirD4/TraG/TraD (COG3505): A0U89_RS13890 (WP_070403890.1, 783 aa)
Not found in this genome: VirB1 (COG6031), VirB2 (COG3838), VirB3 (COG3702), VirB5 (COG6032), VirB6 (COG3704), VirB7 (COG6033), VirB8 (COG3736), VirB9 (COG3504), VirB10 (COG2948), VirB11 (COG0630), VirD2 (COG3843), VirJ (COG3946), TraF (COG4959), TrbD (COG5268), TrbF (COG3701), TrbL (COG3846)
